Triacylglycerol biosynthesis in Saccharothrix variisporea

Class: Glycerolipid metabolism. Proteins placed by automatic annotation (unreviewed entries).

Member: diacylglycerol O-acyltransferase (EC 2.3.1.20). Genes: DFJ66_5755 (A0A495XI53), DFJ66_7335 (A0A495XNE6), DFJ66_7893 (A0A495XQ07)
  an acyl-CoA + a 1,2-diacyl-sn-glycerol = a triacyl-sn-glycerol + CoA [RHEA:10868]
